ursolate biosynthesis

Organism: Malus domestica
Source: MdomesticaCyc enzyme list, placed on PMN pathways by enzyme name (computationally predicted pathway/genome database)

Identifier: PWY-7068
Pathway class: Triterpenoid Biosynthesis
Linked pathways: α-amyrin -> α-amyrin biosynthesis
Evidence in the reference record: computational

Summary (from the reference record of this pathway):
Ursolate is a pentacyclic triterpenoic acid that occurs naturally in many plants. As many other triterpenoids ursolate (ursolic acid) has been reported to exhibit a variety of pharmacological effects such as antibacterial and cytotoxic activity [PMID 18835348], preventing and treatment of various cancers [PMID 22427843] [PMID 22549898], anti-human immunodeficiency virus (HIV) activities [PMID 19520182] and is considered as potential anti-Alzheimer's disease therapeutic [PMID 22430119]. The cyclization of 2,3-oxidosqualene to form α-amyrin in this pathway is catalyzed by a oxidosqualene cyclase (α-amyrin synthase) (see epoxysqualene biosynthesis). A microsomal cytochrome P450-dependent oxidase (CYP716A12) catalyzes a series of oxidation reactions at C-28 of the α-amyrin backbone which results in the formation of ursolate through the intermediates uvaol and probably ursolic aldehyde. The multifunctional α-amyrin 28-oxidase (CYP716A12) was not only able to carry out the three sequential oxidation steps from α-amyrin towards ursolate but was also found to catalyze the three-step-oxidation of both lupeol to form betulinate (acting as lupeol 28-oxidase, see betulinate biosynthesis) and β-amyrin to biosynthesize oleanolate (acting as β-amyrin 28-oxidase, see oleanolate biosynthesis) [PMID 22039103]. Besides the multifunctional Medicago lupeol 28-oxidase another cytochrome P450-dependent oxidase (CYP716A15) has been identified in Vitis vinifera through coexpression analysis and shown to catalyze the same series of oxidations on C-28 of the α-amyrin core structure to form ursolate [PMID 22039103]. Such multifunctional cytochrome P450's functionalizing substrate backbones with a series of oxidative steps have also been reported in the formation of another triterpenoid, i.e. glycyrrhetinate (see glycyrrhetinate biosynthesis) where β-amyrin 11-oxidase (CYP88D6) and 11-oxo-β-amyrin 30-oxidase (CYP72A154) have been shown to carry out a sequential two (on C-11) and three-step substrate oxidation (on C-30), respectively [PMID 18779566] [PMID 22128119].

Steps:
1. α-amyrin + NADPH + dioxygen + H+ => uvaol + NADP+ + H2O (EC 1.14.13; RXN-13500)
   enzyme: beta-amyrin 28-monooxygenase, encoded by MD04G1002500, MD05G1262500, MD05G1262600, MD05G1262700, MD10G1240500, MD10G1240600, MD11G1006100, MD11G1157200, MD11G1157300, MD13G1029100, MD13G1030800, MD13G1116400, MD13G1284800, MD16G1278300, MD17G1219500
2. uvaol + NADPH + dioxygen + H+ => ursolic aldehyde + NADP+ + 2 H2O (EC 1.14.19; RXN-13501)
   enzyme: beta-amyrin 28-monooxygenase, encoded by MD04G1002500, MD05G1262500, MD05G1262600, MD05G1262700, MD10G1240500, MD10G1240600, MD11G1006100, MD11G1157200, MD11G1157300, MD13G1029100, MD13G1030800, MD13G1116400, MD13G1284800, MD16G1278300, MD17G1219500
3. ursolic aldehyde + NADPH + dioxygen + H+ => ursolate + NADP+ + H2O (EC 1.14.13; RXN-13502)
   enzyme: beta-amyrin 28-monooxygenase, encoded by MD04G1002500, MD05G1262500, MD05G1262600, MD05G1262700, MD10G1240500, MD10G1240600, MD11G1006100, MD11G1157200, MD11G1157300, MD13G1029100, MD13G1030800, MD13G1116400, MD13G1284800, MD16G1278300, MD17G1219500

Genes (15): MD04G1002500, MD05G1262500, MD05G1262600, MD05G1262700, MD10G1240500, MD10G1240600, MD11G1006100, MD11G1157200, MD11G1157300, MD13G1029100, MD13G1030800, MD13G1116400, MD13G1284800, MD16G1278300, MD17G1219500
